L-valine degradation I

Organism: Dioscorea rotundata
Source: DrotundataCyc enzyme list, placed on PMN pathways by enzyme name (computationally predicted pathway/genome database)

Identifier: VALDEG-PWY
Pathway class: L-valine Degradation
Linked pathways: 3-methyl-2-oxobutanoate -> phosphopantothenate biosynthesis I
Evidence in the reference record: computational

Summary (from the reference record of this pathway):
In plants the branched-chain amino acids, leucine, isoleucine and valine, can be broken down. The end products of the catabolic pathways, acetyl-CoA, propionyl-CoA and acetoacetate, enter the TCA cycle to generate energy. The branched-chain amino acids promote their own degradations, but only during seed germination, senescence, or under sugar starvation. It suggests the degradation pathways provide alternative carbon sources for the plant during severe conditions. In addition, the branched-chain amino acids and their derived alpha-keto acids are cytotoxic. Thus the degradation pathways may be an important detoxification mechanism to prevent their build-up. Degradation of the three branched-chain amino acids shares the same enzymes for the initial steps. All the Arabidopsis enzymes for leucine degradation have been detected in mitochondria[PMID 14764908], suggesting a mitochondrial location of the pathway. A few later step enzymes for isoleucine and valine degradation were not detected in this organelle. Rather, they were found in peroxisomes. It is possible that the degradation of isoleucine and valine spans mitochondria and peroxisomes in Arabidopsis[PMID 14764908]. In some other plants including mung bean and sunflower, isolated peroxisomes can convert labeled branched-chain amino acids to propionyl- and acetyl-CoAs. It indicates peroxisomes could be the sole location of branched-chain amino acid degradation pathways in certain species[PMID 16666252, 16667190].

Reaction steps:
1. L-valine + 2-oxoglutarate <=> L-glutamate + 3-methyl-2-oxobutanoate (EC 2.6.1.42; BRANCHED-CHAINAMINOTRANSFERVAL-RXN)
   no enzyme is linked to this step in the database
2. 3-methyl-2-oxobutanoate + coenzyme A + NAD+ => isobutanoyl-CoA + CO2 + NADH (EC 1.2.1.25; 1.2.1.25-RXN)
   no enzyme is linked to this step in the database
3. isobutanoyl-CoA + an oxidized electron-transfer flavoprotein + H+ => methylacrylyl-CoA + a reduced electron-transfer flavoprotein (EC 1.3.8.5; MEPROPCOA-FAD-RXN)
   no enzyme is linked to this step in the database
4. methylacrylyl-CoA + H2O => (S)-3-hydroxy-isobutanoyl-CoA (EC 4.2.1.17; METHYLACYLYLCOA-HYDROXY-RXN)
   no enzyme is linked to this step in the database
5. (S)-3-hydroxy-isobutanoyl-CoA + H2O => (S)-3-hydroxy-isobutanoate + H+ + coenzyme A (EC 3.1.2.4; 3-HYDROXYISOBUTYRYL-COA-HYDROLASE-RXN)
   enzyme: 3-hydroxyisobutyryl-CoA hydrolase, encoded by DRNTG_34600, DRNTG_23422, DRNTG_25852, DRNTG_28349
6. (S)-3-hydroxy-isobutanoate + NAD+ => H+ + NADH + (S)-methylmalonate-semialdehyde (EC 1.1.1.31; 3-HYDROXYISOBUTYRATE-DEHYDROGENASE-RXN)
   enzyme: 3-hydroxyisobutyrate dehydrogenase, encoded by DRNTG_14931
7. (S)-methylmalonate-semialdehyde + coenzyme A + NAD+ + H2O => propanoyl-CoA + hydrogen carbonate + NADH + H+ (EC 1.2.1.27; RXN-11213)
   enzyme: methylmalonate-semialdehyde dehydrogenase, encoded by DRNTG_10189, DRNTG_10190
8. L-glutamate + (S)-methylmalonate-semialdehyde <=> 2-oxoglutarate + (S)-3-amino-2-methylpropanoate (EC 2.6.1.22; 2.6.1.22-RXN)
   no enzyme is linked to this step in the database
   follows step 6

Genes (7): DRNTG_34600, DRNTG_23422, DRNTG_25852, DRNTG_28349, DRNTG_14931, DRNTG_10189, DRNTG_10190
